Organism: Pelotomaculum schinkii. Proteins placed by automatic annotation (unreviewed entries).

Sub-pathway: 2-hydroxy-3-oxobutyl phosphate from D-ribulose 5-phosphate
Step 1 of 1: 3,4-dihydroxy-2-butanone-4-phosphate synthase (EC 4.1.99.12); GTP cyclohydrolase II (EC 3.5.4.25). Genes: ribBA (Psch_02762, A0A4Y7RAM6)
  D-ribulose 5-phosphate = (2S)-2-hydroxy-3-oxobutyl phosphate + formate + H(+) [RHEA:18457]
  GTP + 4 H2O = 2,5-diamino-6-hydroxy-4-(5-phosphoribosylamino)-pyrimidine + formate + 2 phosphate + 3 H(+) [RHEA:23704]

Sub-pathway: 5-amino-6-(D-ribitylamino)uracil from GTP
Step 2 of 4: diaminohydroxyphosphoribosylaminopyrimidine deaminase (EC 3.5.4.26); 5-amino-6-(5-phosphoribosylamino)uracil reductase (EC 1.1.1.193). Genes: ribD (Psch_02764, A0A4Y7RAL6)
  2,5-diamino-6-hydroxy-4-(5-phosphoribosylamino)-pyrimidine + H2O + H(+) = 5-amino-6-(5-phospho-D-ribosylamino)uracil + NH4(+) [RHEA:21868]
  5-amino-6-(5-phospho-D-ribitylamino)uracil + NADP(+) = 5-amino-6-(5-phospho-D-ribosylamino)uracil + NADPH + H(+) [RHEA:17845]

Sub-pathway: riboflavin from 2-hydroxy-3-oxobutyl phosphate and 5-amino-6-(D-ribitylamino)uracil
Step 1 of 2: 6,7-dimethyl-8-ribityllumazine synthase (EC 2.5.1.78). Genes: ribH (Psch_02761, A0A4Y7RAM1)
  (2S)-2-hydroxy-3-oxobutyl phosphate + 5-amino-6-(D-ribitylamino)uracil = 6,7-dimethyl-8-(1-D-ribityl)lumazine + phosphate + 2 H2O + H(+) [RHEA:26152]

Pathway: riboflavin biosynthesis (cofactor biosynthesis) in Pelotomaculum schinkii.
